Organism: Drosophila melanogaster

Inferred computationally, by protein orthology, from the curated human pathway; names of forms and residue numbers follow that pathway's proteins.

Steps, following the curated links (steps without a link are placed after those that make their inputs):

Step 1: Cdh1:APC/C complex binds EHMT1:EHMT2
Reaction: Cdh1:phospho-APC/C complex + EHMT1:EHMT2 => EHMT1:EHMT2:Cdh1:p-APC/C
Takes place in: nucleoplasm
Where:
  Cdh1:phospho-APC/C complex = complex of phosphorylated anaphase promoting complex (APC/C), fzr
  phosphorylated anaphase promoting complex (APC/C) = complex of APC10, CDC27, CDC23, CDC16, mr, UBE2S (CG8188), lmgA, Ghost homologue of ANAPC15, APC4, Ubc2(2-193), ida, APC7, Ghost homologue of ANAPC16, shtd, eff, vih, Ghost homologue of CDC26
  EHMT1:EHMT2 = complex of G9a(1-1298), G9a(1-1210)
  EHMT1:EHMT2:Cdh1:p-APC/C = complex of Cdh1:phospho-APC/C complex, EHMT1:EHMT2
PMID: 22178396, 15774718
Followed by: step 2

Step 2: Cdh1:APC/C ubiquitinates EHMT1 and EHMT2
Reaction: EHMT1:EHMT2:Cdh1:p-APC/C + 2 Ubiquitin => Ub-EHMT1:Ub-EHMT2:Cdh1:p-APC/C
Takes place in: nucleoplasm
Catalyst: EHMT1:EHMT2:Cdh1:p-APC/C, ubiquitin-protein transferase activity (EC 6.3.2.19)
Where:
  Ubiquitin = any of RpL40(1-76), Ubi-p5E(1-76), UBI-P63E 1, UBI-P63E 2, UBI-P63E 3, UBI-P63E 11 (RpS27A), RpS27A(77-152)
  Ub-EHMT1:Ub-EHMT2:Cdh1:p-APC/C = complex of Ub-EHMT2, Cdh1:phospho-APC/C complex, Ub-EHMT1
  Ub-EHMT2 = complex of Ubiquitin, G9a(1-1210)
  Ub-EHMT1 = complex of G9a(1-1298), Ubiquitin
PMID: 22178396

Step 3: CDKN1A (p21) prevents association of Cyclin A:Cdk2 with Cdh1
Reaction: CCNA:p-T160-CDK2 + Cdh1:phospho-APC/C complex => Cyclin A:phospho-Cdk(Thr 160):Cdh1:phosho-APC/C complex
Takes place in: nucleoplasm
Inhibitors (-): Cyclin A:Cdk2:p21/p27 complex
Where:
  CCNA:p-T160-CDK2 = complex of p-T160-CDK2 (Cdk2), CCNA
  p-T160-CDK2 (Cdk2): with O-phospho-L-threonine at 160
  CCNA = any of CycA(1-465)
  Cyclin A:phospho-Cdk(Thr 160):Cdh1:phosho-APC/C complex = complex of CCNA:p-T160-CDK2, Cdh1:phospho-APC/C complex
  Cyclin A:Cdk2:p21/p27 complex = complex of dap, CCNA:CDK2
  CCNA:CDK2 = complex of CDK2, CCNA
PMID: 11340163, 22178396
Follows, from another pathway: Inactivation of Cyclin A:Cdk2 complexes by p27/p21; CAK-mediated phosphorylation of Cyclin A:Cdk2
Followed by: step 4

Step 4: CDKN1A (p21) prevents phosphorylation of Cdh1 by Cyclin A:Cdk2
Reaction: Cyclin A:phospho-Cdk(Thr 160):Cdh1:phosho-APC/C complex + ATP => Cyclin A:phospho-Cdk2(Thr 160):phospho-Cdh1:phospho-APC/C complex + ADP
Takes place in: nucleoplasm
Catalyst: Cyclin A:phospho-Cdk(Thr 160):Cdh1:phosho-APC/C complex, cyclin-dependent protein serine/threonine kinase activity (active unit: p-T160-CDK2 (Cdk2)) (EC 2.7.11.22)
Inhibitors (-): Cyclin A:Cdk2:p21/p27 complex
Where:
  Cyclin A:phospho-Cdk2(Thr 160):phospho-Cdh1:phospho-APC/C complex = complex of CCNA:p-T160-CDK2, phospho-Cdh1:phospho-APC/C complex
  phospho-Cdh1:phospho-APC/C complex = complex of phospho-fzr {phosphorylated residue}, phosphorylated anaphase promoting complex (APC/C)
PMID: 10548110, 22178396

Step 5: ERK1/2/5 activate RSK1/2/3
Reaction: Ribosomal protein S6 kinase + 6 ATP => Phospho-Ribosomal protein S6 kinase + 6 ADP
Takes place in: nucleoplasm
Catalyst: p-ERK1/2/5 dimers, protein serine/threonine kinase activity (EC 2.7.11.-)
Where:
  Ribosomal protein S6 kinase = any of RPS6KA1 (S6kII), RPS6KA2 (S6kII), RPS6KA3 (S6kII)
  Phospho-Ribosomal protein S6 kinase = any of p-4S,T359,T573-RPS6KA1 (S6kII), p-4S,T356,T570-RPS6KA2 (S6kII), p-4S,T231,T365-RPS6KA3 (S6kII)
  p-4S,T359,T573-RPS6KA1 (S6kII): with O-phospho-L-serine at 221, O-phospho-L-serine at 363, O-phospho-L-serine at 380, O-phospho-L-serine at 732, O-phospho-L-threonine at 359, O-phospho-L-threonine at 573
  p-4S,T356,T570-RPS6KA2 (S6kII): with O-phospho-L-serine at 218, O-phospho-L-serine at 360, O-phospho-L-serine at 377, O-phospho-L-serine at 730, O-phospho-L-threonine at 356, O-phospho-L-threonine at 570
  p-4S,T231,T365-RPS6KA3 (S6kII): with O-phospho-L-serine at 227, O-phospho-L-serine at 369, O-phospho-L-serine at 386, O-phospho-L-serine at 715, O-phospho-L-threonine at 231, O-phospho-L-threonine at 365
  p-ERK1/2/5 dimers = any of p-Y185,Y187 MAPK1 dimer, p-T202, Y204 MAPK3 dimer
  p-Y185,Y187 MAPK1 dimer = complex of 2 p-T185,Y187-MAPK1 (rl)
  p-T185,Y187-MAPK1 (rl): with O-phospho-L-threonine at 185, O4'-phospho-L-tyrosine at 187
  p-T202, Y204 MAPK3 dimer = complex of 2 p-T202,Y204-MAPK3 (rl)
  p-T202,Y204-MAPK3 (rl): with O-phospho-L-threonine at 202, O4'-phospho-L-tyrosine at 204
PMID: 16626623, 12832467
Follows, from another pathway: p-T,Y MAPK dimers translocate to nucleus; Phosphorylated MAPKs translocate into the nucleus
Leads on, in another pathway, to: RSK1/2/3 phosphorylates CREB at Serine 119

Step 6: CEBPB homodimerization
Reaction: 2 phospho-Mabi {O-phospho-L-threonine at 235, O-phospho-L-serine at 321} => p-T235,S321-CEBPB homodimer
Takes place in: nucleoplasm
Where:
  p-T235,S321-CEBPB homodimer = complex of 2 phospho-Mabi {O-phospho-L-threonine at 235, O-phospho-L-serine at 321}
PMID: 20452968, 20351173

Step 7: MAPK3 (ERK1) and MAPK1 (ERK2) phosphorylate CEBPB
Reaction: Mabi(1-345) + ATP => phospho-Mabi {O-phospho-L-threonine at 235} + ADP
Takes place in: nucleoplasm
Catalyst: p-ERK1/2/5 dimers, protein serine/threonine kinase activity (EC 2.7.11.-)
PMID: 8384717
Follows, from another pathway: Phosphorylated MAPKs translocate into the nucleus

Step 8: EHMT1:EHMT2 methylates IL6 promoter
Reaction: 4 SAM + IL6 gene:Nucleosome => IL6 gene:Nucleosome-H3K9Me2 + 4 SAH
Takes place in: nucleoplasm
Catalyst: EHMT1:EHMT2, histone H3 methyltransferase activity
Where:
  SAM = S-adenosyl-L-methionine zwitterion
  IL6 gene:Nucleosome = complex of Nucleosome, Ghost homologue of IL6 gene
  Nucleosome = complex of 2 Histone H3, 2 His4:CG33889, 2 Histone H2B, 2 Histone H2A
  Histone H3 = any of His3:CG33845(1-136), Homologues of H3F3A
  Homologues of H3F3A = any of His3.3A, His3.3B
  Histone H2B = any of His2B(2-126)
  Histone H2A = any of His2Av
  IL6 gene:Nucleosome-H3K9Me2 = complex of Nucleosome with H3K9me2, Ghost homologue of IL6 gene
  Nucleosome with H3K9me2 = complex of 2 His4:CG33889, 2 Histone H2B, 2 Histone H2A, 2 Histone H3 dimethylated at lysine-9
  Histone H3 dimethylated at lysine-9 = any of His3:CG33845(2-136) {N6,N6-dimethyl-L-lysine at 10}, Homologues of Me2K-10-H3F3A
  Homologues of Me2K-10-H3F3A = any of His3.3A {N6,N6-dimethyl-L-lysine at 10}, His3.3B {N6,N6-dimethyl-L-lysine at 10}
  SAH = S-adenosyl-L-homocysteine zwitterion
PMID: 22178396

Step 9: EHMT1:EHMT2 methylates IL8 promoter
Reaction: 4 SAM + IL8 gene:Nucleosome => IL8 gene:Nucleosome-H3K9Me2 + 4 SAH
Takes place in: nucleoplasm
Catalyst: EHMT1:EHMT2, histone H3 methyltransferase activity
Where:
  IL8 gene:Nucleosome = complex of Ghost homologue of IL8 gene, Nucleosome
  IL8 gene:Nucleosome-H3K9Me2 = complex of Nucleosome with H3K9me2, Ghost homologue of IL8 gene
PMID: 22178396

Members (32): APC10, APC4, APC7, CG8188, Cdc16, Cdc23, Cdc27, Cdk2, CycA, G9a, His2Av, His2B, His3, His3.3A, His3.3B, His4, Mabi, RpL40, RpS27A, S6kII, Ubc2, Ubi-p5E, Ubi-p63E, dap, eff, fzr, ida, lmgA, mr, rl, shtd, vih

These steps make up the pathway: Senescence-Associated Secretory Phenotype (SASP)
Reactome R-DME-2559582

Parent pathway: Cellular Senescence

PMID: 18267069, 18555778, 18555777, 19053174, 22178396, 8384717, 20818427, 19597488, 11114305, 21686281, 21979375, 19218920, 8617720, 23770676, 8234276, 19805069, 8688489, 18411265, 20351173